A KEGG organism pathway
Organism: Peromyscus maniculatus bairdii (prairie deer mouse) (Eukaryotes > Animals > Mammals > Rodents)
Derived from the reference map by orthology, which does not show that the pathway is active here.
Only part of this genome's gene assignments is listed here.

Interactions and regulation (reference wiring, genes placed by orthology):
  Cortisol activates Nr3c2.
  Nr3c2 induces expression of Scnn1a/Scnn1b/Scnn1g, Sgk1, Kras, Fxyd4 and Atp1a2 group (Atp1a2, Atp1a4, Atp1a3, Atp1a1, Atp1b1, Atp1b2, Atp1b4, Fxyd2).
  Sgk1 activates Kcnj1.
  Sgk1 inhibits Nedd4l by phosphorylation.
  Nedd4l ubiquitinates Scnn1a/Scnn1b/Scnn1g.
  Kras indirectly activates Pik3r1 group (Pik3r1, Pik3r2, Pik3r3, Pik3cb, Pik3ca, Pik3cd).
  Pik3r1 group activates Phosphatidylinositol-3,4,5-trisphosphate.
  Phosphatidylinositol-3,4,5-trisphosphate activates Pdpk1.
  Pdpk1 activates Sgk1 by phosphorylation.
  Aldosterone activates Nr3c2.
  Sfn binds Nedd4l.
  Ins activates Insr.
  Insr activates Irs1.
  Irs1 activates Pik3r1 group.
  Igf1 activates Insr.

Genes:
  Pik3cb (102906892): phosphatidylinositol-4,5-bisphosphate 3-kinase catalytic subunit alpha/beta/delta [K00922; EC 2.7.1.153]
  Pik3ca (102918619): phosphatidylinositol-4,5-bisphosphate 3-kinase catalytic subunit alpha/beta/delta [K00922; EC 2.7.1.153]
  Pik3cd (102928290): phosphatidylinositol-4,5-bisphosphate 3-kinase catalytic subunit alpha/beta/delta [K00922; EC 2.7.1.153]
  Fxyd2 (107402798): sodium/potassium-transporting ATPase subunit gamma (FXYD domain-containing ion transport regulator 2) [K01538]
  Atp1a2 (102904591): sodium/potassium-transporting ATPase subunit alpha-2 [K01539; EC 7.2.2.13]
  Atp1a4 (102905089): sodium/potassium-transporting ATPase subunit alpha-4 [K01539; EC 7.2.2.13]
  Atp1a3 (102915193): sodium/potassium-transporting ATPase subunit alpha-3 isoform X2 [K01539; EC 7.2.2.13]
  Atp1a1 (102919622): sodium/potassium-transporting ATPase subunit alpha-1 [K01539; EC 7.2.2.13]
  Atp1b1 (102913570): sodium/potassium-transporting ATPase subunit beta-1 [K01540]
  Atp1b2 (102921702): sodium/potassium-transporting ATPase subunit beta-2 [K01540]
  Atp1b4 (102925384): protein ATP1B4 [K01540]
  Pik3r1 (102905601): phosphoinositide-3-kinase regulatory subunit alpha/beta/delta [K02649]
  Pik3r2 (102908587): phosphoinositide-3-kinase regulatory subunit alpha/beta/delta [K02649]
  Pik3r3 (102926430): phosphoinositide-3-kinase regulatory subunit alpha/beta/delta [K02649]
  Prkca (102912068): (RefSeq) protein kinase C alpha type isoform X1 [K02677; EC 2.7.11.13]
  Mapk3 (102904106): (RefSeq) mitogen-activated protein kinase 3 [K04371; EC 2.7.11.24]
  Mapk1 (102918009): (RefSeq) mitogen-activated protein kinase 1 [K04371; EC 2.7.11.24]
  Ins (102928305): insulin [K04526]
  Insr (102928259): (RefSeq) insulin receptor isoform X1 [K04527; EC 2.7.10.1]
  Scnn1a (102908606): amiloride-sensitive sodium channel subunit alpha [K04824]
  Scnn1b (102927021): amiloride-sensitive sodium channel subunit beta [K04825]
  Scnn1g (102926723): amiloride-sensitive sodium channel subunit gamma [K04827]
  Kcnj1 (102919795): potassium inwardly-rectifying channel subfamily J member 1 [K04995]
  Igf1 (102916315): insulin-like growth factor 1 [K05459]
  Pdpk1 (102908871): (RefSeq) 3-phosphoinositide-dependent protein kinase 1 isoform X1 [K06276; EC 2.7.11.1]
  Sfn (102907713): stratifin [K06644]
  Kras (102914260): GTPase KRas [K07827]
  Nr3c2 (102903726): mineralocorticoid receptor [K08555]
  Sgk1 (102925378): (RefSeq) serine\/threonine-protein kinase Sgk1 isoform X1 [K13302; EC 2.7.11.1]
  Nedd4l (102903439): E3 ubiquitin-protein ligase NEDD4-like [K13305; EC 2.3.2.26]
  Nherf2 (102924543): sodium/hydrogen exchange regulatory cofactor NHE-RF2 [K13358]
  Fxyd4 (143272484): FXYD domain containing ion transport regulator 4 [K13359]
  Irs1 (102910396): insulin receptor substrate 1 [K16172]
  Prkcb (102903918): (RefSeq) protein kinase C beta type isoform X2 [K19662; EC 2.7.11.13]
  Prkcg (102916546): (RefSeq) protein kinase C gamma type isoform X1 [K19663; EC 2.7.11.13]

This pathway is Aldosterone-regulated sodium reabsorption - Peromyscus maniculatus bairdii (prairie deer mouse).
KEGG pathway pmav04960
Class: Organismal Systems > Excretory system
